Pathway: Carbon fixation in photosynthetic organisms - Methylacidimicrobium sp. AP8
KEGG pathway meap00710
Organism: Methylacidimicrobium sp. AP8 (Prokaryotes > Bacteria > Verrucomicrobiota > Methylacidimicrobium)
Derived from the reference map by orthology, which does not show that the pathway is active here.
Class: Metabolism > Energy metabolism

Reductive pentose phosphate cycle (Calvin cycle) (module M00165, complete in this genome)
(1) CO2 + D-Ribulose 1,5-bisphosphate => 3-Phospho-D-glycerate. D-Ribulose 1,5-bisphosphate + CO2 + H2O <=> 2 3-Phospho-D-glycerate (R00024, EC 4.1.1.39). Catalysed by ribulose-bisphosphate carboxylase large chain: cbbL (MTHMO_1811); ribulose-bisphosphate carboxylase small chain: cbbS (MTHMO_1810).
(2) 3-Phospho-D-glycerate => 3-Phospho-D-glyceroyl phosphate. ATP + 3-Phospho-D-glycerate <=> ADP + 3-Phospho-D-glyceroyl phosphate (R01512, EC 2.7.2.3). Catalysed by phosphoglycerate kinase: pgk (MTHMO_1141).
(3) 3-Phospho-D-glyceroyl phosphate => D-Glyceraldehyde 3-phosphate. D-Glyceraldehyde 3-phosphate + Orthophosphate + NAD+ <=> 3-Phospho-D-glyceroyl phosphate + NADH + H+ (R01061, EC 1.2.1.12). Catalysed by glyceraldehyde 3-phosphate dehydrogenase (phosphorylating): gapA (MTHMO_1142).
(4) D-Glyceraldehyde 3-phosphate <=> Glycerone phosphate (R01015, EC 5.3.1.1). Catalysed by triosephosphate isomerase (TIM): tpiA (MTHMO_1140).
(5) D-Glyceraldehyde 3-phosphate + Glycerone phosphate => D-Fructose 1,6-bisphosphate. D-Fructose 1,6-bisphosphate <=> Glycerone phosphate + D-Glyceraldehyde 3-phosphate (R01068, EC 4.1.2.13). Catalysed by fructose-bisphosphate aldolase, class II: fba (MTHMO_2265).
(6) D-Fructose 1,6-bisphosphate => D-Fructose 6-phosphate. D-Fructose 1,6-bisphosphate + H2O <=> D-Fructose 6-phosphate + Orthophosphate (R00762, EC 3.1.3.11). Catalysed by fructose-1,6-bisphosphatase I / sedoheptulose-1,7-bisphosphatase: fbp (MTHMO_1633).
(7) D-Fructose 6-phosphate + D-Glyceraldehyde 3-phosphate <=> D-Erythrose 4-phosphate + D-Xylulose 5-phosphate (R01067, EC 2.2.1.1). Catalysed by transketolase: tktA (MTHMO_1807).
(8) D-Erythrose 4-phosphate + Glycerone phosphate => Sedoheptulose 1,7-bisphosphate. Sedoheptulose 1,7-bisphosphate <=> Glycerone phosphate + D-Erythrose 4-phosphate (R01829, EC 4.1.2.13). Catalysed by fructose-bisphosphate aldolase, class II: fba.
(9) From the product of step 7: D-Erythrose 4-phosphate + D-Fructose 6-phosphate => Sedoheptulose 7-phosphate + D-Glyceraldehyde 3-phosphate. Sedoheptulose 7-phosphate + D-Glyceraldehyde 3-phosphate <=> D-Erythrose 4-phosphate + D-Fructose 6-phosphate (R08575, EC 2.2.1.2). Catalysed by transaldolase: tal (MTHMO_2276).
(10) From the product of step 8: Sedoheptulose 1,7-bisphosphate => Sedoheptulose 7-phosphate. Sedoheptulose 1,7-bisphosphate + H2O <=> Sedoheptulose 7-phosphate + Orthophosphate (R01845, EC 3.1.3.11, 3.1.3.37). Catalysed by fructose-1,6-bisphosphatase I / sedoheptulose-1,7-bisphosphatase: fbp.
(11) Sedoheptulose 7-phosphate + D-Glyceraldehyde 3-phosphate <=> D-Ribose 5-phosphate + D-Xylulose 5-phosphate (R01641, EC 2.2.1.1). Catalysed by transketolase: tktA.
(12) D-Ribose 5-phosphate <=> D-Ribulose 5-phosphate (R01056, EC 5.3.1.6). Catalysed by ribose 5-phosphate isomerase B: ywlF (MTHMO_1949).
(13) From the product of step 11: D-Xylulose 5-phosphate => D-Ribulose 5-phosphate. D-Ribulose 5-phosphate <=> D-Xylulose 5-phosphate (R01529, EC 5.1.3.1). Catalysed by ribulose-phosphate 3-epimerase: MTHMO_1303, rpe (MTHMO_0671).
(14) D-Ribulose 5-phosphate => D-Ribulose 1,5-bisphosphate. ATP + D-Ribulose 5-phosphate <=> ADP + D-Ribulose 1,5-bisphosphate (R01523, EC 2.7.1.19). Catalysed by phosphoribulokinase: prkB (MTHMO_1632).

CAM (Crassulacean acid metabolism), dark (module M00168, complete in this genome)
(1) Phosphoenolpyruvate + CO2 => Oxaloacetate. Orthophosphate + Oxaloacetate <=> H2O + Phosphoenolpyruvate + CO2 (R00345, EC 4.1.1.31). Catalysed by phosphoenolpyruvate carboxylase: ppc (MTHMO_2102).
(2) Oxaloacetate => (S)-Malate. (S)-Malate + NAD+ <=> Oxaloacetate + NADH + H+ (R00342, EC 1.1.1.37). Catalysed by malate dehydrogenase: mdh (MTHMO_0496).

Modules complete in this genome
CAM (Crassulacean acid metabolism), dark (M00168)
Reductive pentose phosphate cycle (Calvin cycle) (M00165)
